A KEGG organism pathway
Organism: Staphylococcus shinii (Prokaryotes > Bacteria > Bacilli > Staphylococcus)
Projected from a reference pathway through KEGG orthologs, so not all of it need apply to this organism.
Only part of this genome's gene assignments is listed here.

Reaction sequence 1 (genes listed for only part of it):
1. CO2 + D-Ribulose 1,5-bisphosphate => 3-Phospho-D-glycerate. Reaction R00024.
2. 3-Phospho-D-glycerate => 3-Phospho-D-glyceroyl phosphate. ATP + 3-Phospho-D-glycerate <=> ADP + 3-Phospho-D-glyceroyl phosphate (R01512, EC 2.7.2.3). Catalysed by phosphoglycerate kinase: JMB28_10490.
3. 3-Phospho-D-glyceroyl phosphate => D-Glyceraldehyde 3-phosphate. D-Glyceraldehyde 3-phosphate + Orthophosphate + NAD+ <=> 3-Phospho-D-glyceroyl phosphate + NADH + H+ (R01061, EC 1.2.1.12, 1.2.1.59). Catalysed by glyceraldehyde 3-phosphate dehydrogenase (phosphorylating): gap (JMB28_10495); glyceraldehyde-3-phosphate dehydrogenase (NAD(P)+) (phosphorylating): gap (JMB28_06310). Alternatively: D-Glyceraldehyde 3-phosphate + Orthophosphate + NADP+ <=> 3-Phospho-D-glyceroyl phosphate + NADPH + H+ (R01063, EC 1.2.1.59). Catalysed by glyceraldehyde-3-phosphate dehydrogenase (NAD(P)+) (phosphorylating): gap.
4. D-Glyceraldehyde 3-phosphate <=> Glycerone phosphate (R01015, EC 5.3.1.1). Catalysed by triosephosphate isomerase (TIM): JMB28_10485.
5. D-Glyceraldehyde 3-phosphate + Glycerone phosphate => D-Fructose 1,6-bisphosphate. D-Fructose 1,6-bisphosphate <=> Glycerone phosphate + D-Glyceraldehyde 3-phosphate (R01068, EC 4.1.2.13). Catalysed by fructose-bisphosphate aldolase, class I: JMB28_01665; fructose-bisphosphate aldolase, class II: JMB28_04510.
6. D-Fructose 1,6-bisphosphate => D-Fructose 6-phosphate. D-Fructose 1,6-bisphosphate + H2O <=> D-Fructose 6-phosphate + Orthophosphate (R00762, EC 3.1.3.11). Catalysed by fructose-1,6-bisphosphatase III: JMB28_02605.
7. D-Fructose 6-phosphate + D-Glyceraldehyde 3-phosphate <=> D-Erythrose 4-phosphate + D-Xylulose 5-phosphate (R01067, EC 2.2.1.1). Catalysed by transketolase: tkt (JMB28_08010).
8. D-Erythrose 4-phosphate + Glycerone phosphate => Sedoheptulose 1,7-bisphosphate. Sedoheptulose 1,7-bisphosphate <=> Glycerone phosphate + D-Erythrose 4-phosphate (R01829, EC 4.1.2.13). Catalysed by fructose-bisphosphate aldolase, class I: JMB28_01665; fructose-bisphosphate aldolase, class II: JMB28_04510.
9. From the product of step 7: D-Erythrose 4-phosphate + D-Fructose 6-phosphate => Sedoheptulose 7-phosphate + D-Glyceraldehyde 3-phosphate. Sedoheptulose 7-phosphate + D-Glyceraldehyde 3-phosphate <=> D-Erythrose 4-phosphate + D-Fructose 6-phosphate (R08575, EC 2.2.1.2). Catalysed by transaldolase: JMB28_05855.
10. From the product of step 8: Sedoheptulose 1,7-bisphosphate => Sedoheptulose 7-phosphate. Reaction R01845.
11. Sedoheptulose 7-phosphate + D-Glyceraldehyde 3-phosphate <=> D-Ribose 5-phosphate + D-Xylulose 5-phosphate (R01641, EC 2.2.1.1). Catalysed by transketolase: tkt.
12. D-Ribose 5-phosphate <=> D-Ribulose 5-phosphate (R01056, EC 5.3.1.6). Catalysed by ribose 5-phosphate isomerase A: JMB28_03515; ribose 5-phosphate isomerase B: rpiB (JMB28_03305).
13. From the product of step 11: D-Xylulose 5-phosphate => D-Ribulose 5-phosphate. D-Ribulose 5-phosphate <=> D-Xylulose 5-phosphate (R01529, EC 5.1.3.1). Catalysed by ribulose-phosphate 3-epimerase: JMB28_08645.
14. D-Ribulose 5-phosphate => D-Ribulose 1,5-bisphosphate. Reaction R01523.

Further reactions:
- Oxaloacetate => (S)-Malate. (S)-Malate + NAD+ <=> Oxaloacetate + NADH + H+ (R00342, EC 1.1.1.37). Catalysed by malate dehydrogenase: mdh (JMB28_10930).
- Pyruvate => Phosphoenolpyruvate. ATP + Pyruvate + Orthophosphate <=> AMP + Phosphoenolpyruvate + Diphosphate (R00206, EC 2.7.9.1). Catalysed by pyruvate, orthophosphate dikinase: JMB28_01595.
- Oxaloacetate => Phosphoenolpyruvate. ATP + Oxaloacetate <=> ADP + Phosphoenolpyruvate + CO2 (R00341, EC 4.1.1.49). Catalysed by phosphoenolpyruvate carboxykinase (ATP): pckA (JMB28_05820).

The pathway described above: Carbon fixation in photosynthetic organisms - Staphylococcus shinii
KEGG pathway spsd00710
Class: Metabolism > Energy metabolism
